Organism: Rattus norvegicus (translated from human by orthology)

Regulation collected from pathway and interaction resources:
- Phosphorylation at Ser12 by Prkaca [HPRD, PhosphoSite, phosphoELM]; Atr [HPRD, PhosphoSite, phosphoELM]; Prkx [HPRD, PhosphoSite, phosphoELM]

Target: XP+001076724
Identifier: XP_001076724